Organism: Novipirellula aureliae. Proteins placed by automatic annotation (unreviewed entries).

Sub-pathway: GDP-L-fucose from GDP-alpha-D-mannose
Step 2 of 2: GDP-L-fucose synthase (EC 1.1.1.271). Genes: fcl (Q31b_45270, A0A5C6DLS2)
  GDP-beta-L-fucose + NADP(+) = GDP-4-dehydro-alpha-D-rhamnose + NADPH + H(+) [RHEA:18885]

Pathway: GDP-L-fucose biosynthesis via de novo pathway (nucleotide-sugar biosynthesis) in Novipirellula aureliae.
